L-threonine biosynthesis in Longibaculum muris

Class: Amino-acid biosynthesis. Proteins placed by automatic annotation (unreviewed entries).

Sub-pathway: L-threonine from L-aspartate
Step 1 of 5: aspartate kinase (EC 2.7.2.4). Genes: EDD60_13018 (A0A4R3YJV8), EDD60_101426 (A0A4R3Z933)
  L-aspartate + ATP = 4-phospho-L-aspartate + ADP [RHEA:23776]
Step 2 of 5: aspartate-semialdehyde dehydrogenase (EC 1.2.1.11). Genes: asd (EDD60_13019, A0A4V2W3E7)
  L-aspartate 4-semialdehyde + phosphate + NADP(+) = 4-phospho-L-aspartate + NADPH + H(+) [RHEA:24284]
Step 3 of 5: homoserine dehydrogenase (EC 1.1.1.3). Genes: EDD60_13017 (A0A4R3YH93)
  L-homoserine + NADP(+) = L-aspartate 4-semialdehyde + NADPH + H(+) [RHEA:15761]
Step 4 of 5: homoserine kinase (EC 2.7.1.39). Genes: thrB (EDD60_1099, A0A4R3Z183)
  L-homoserine + ATP = O-phospho-L-homoserine + ADP + H(+) [RHEA:13985]
